# Protein homeostasis > protein quality control > smallHsp holdase chaperone activities > class-C-II protein

Organism: Dioscorea dumetorum
Source: MapMan bin assignment (PLAZA 5.0)

Genes assigned to this bin (2):
- DDU314G0207
- DDU613G0827

Identifier: 19.1.8.2
Parent bin: Protein homeostasis > protein quality control > smallHsp holdase chaperone activities
